One subsystem of Lactobacillus melliventris strain Hma8 (Tjmoutinho/Lactobacillus), a genome-scale metabolic model of Lactobacillus melliventris: 10 reactions and 6 genes.
The model file names no subsystems; reactions are grouped by the subsystem or pathway that their identifiers have in BiGG, VMH, KEGG or MetaCyc, so a group may be only a fragment of its pathway.

- H2O + H+ + Creatinine ⇌ NH3 + N-Methylhydantoin in the cytosol. Creatinine iminohydrolase (EC 3.5.4.1, 3.5.4.21), encoded by 1218507_._3_._peg_._479.
- Ornithine + H+ → CO2 + Putrescine in the cytosol. L-ornithine carboxy-lyase (putrescine-forming) (EC 4.1.1.17), encoded by 1218507_._3_._peg_._1985.
- NH3 + 2,5-Dioxopentanoate → H2O + H+ + 1-Pyrroline-4-hydroxy-2-carboxylate in the cytosol. 1-Pyrroline-4-hydroxy-2-carboxylate aminohydrolase (decyclizing) (EC 3.5.4.22), encoded by 1218507_._3_._peg_._477.
- L-Glutamate5-semialdehyde → H2O + H+ + 1-Pyrroline-5-carboxylate in the cytosol. L-glutamate 5-semialdehyde dehydratase (spontaneous), no gene assigned.
- NADP + L-Proline ⇌ NADPH + 2 H+ + 1-Pyrroline-5-carboxylate in the cytosol. L-Proline:NADP+ 5-oxidoreductase (EC 1.5.1.2), encoded by 1218507_._3_._peg_._272.
- NAD + L-Proline ⇌ NADH + 2 H+ + 1-Pyrroline-5-carboxylate in the cytosol. L-Proline:NAD+ 5-oxidoreductase (EC 1.5.1.2), encoded by 1218507_._3_._peg_._272.
- H2O + NADP + gamma-glutamyl-gamma-butyraldehyde → NADPH + 2 H+ + gamma-Glutamyl-GABA in the cytosol. gamma-glutamyl-gamma aminobutyric acid dehydrogenase (EC 1.2.1.-), encoded by 1218507_._3_._peg_._1979.
- Ornithine ⇌ NH3 + L-Proline in the cytosol. L-ornithine ammonia-lyase (cyclizing; L-proline-forming) (EC 4.3.1.12), encoded by 1218507_._3_._peg_._430.
- H2O + NAD + 4-Aminobutanal → NADH + 2 H+ + GABA in the cytosol. 4-aminobutanal:NAD+ 1-oxidoreductase (EC 1.2.1.-, 1.2.1.19, 1.2.1.3), encoded by 1218507_._3_._peg_._1979.
- H2O + NAD + gamma-glutamyl-gamma-butyraldehyde → NADH + 2 H+ + gamma-Glutamyl-GABA in the cytosol. rxn05126 (EC 1.2.1.-), encoded by 1218507_._3_._peg_._1979.

Genes: 1218507_._3_._peg_._479, 1218507_._3_._peg_._1985, 1218507_._3_._peg_._477, 1218507_._3_._peg_._1979, 1218507_._3_._peg_._430, 1218507_._3_._peg_._272

Subsystem: Arginine and proline metabolism